DNA replication in Globicatella sulfidifaciens DSM 15739

Class: Genetic information processing. Proteins placed by automatic annotation (unreviewed entries).

Member: ribonucleoside-diphosphate reductase (EC 1.17.4.1). Genes: SAMN02746011_01416 (A0A1T4MGG1), SAMN02746011_01415 (A0A1T4MGM6)
  a 2'-deoxyribonucleoside 5'-diphosphate + [thioredoxin]-disulfide + H2O = a ribonucleoside 5'-diphosphate + [thioredoxin]-dithiol [RHEA:23252]
